# UNC5C
Organism: Equus caballus

Receptors in cell-cell communication lists:
1. FLRT1: listed by ConnectomeDB2025; inferred from the human pair; PMID 26633812
2. FLRT2: listed by ConnectomeDB2025; inferred from the human pair; PMID 26633812
3. FLRT3: listed by ConnectomeDB2025; inferred from the human pair; PMID 26633812